Organism: Tarenaya hassleriana
Source: MapMan bin assignment (PLAZA 5.0)

Genes assigned to this bin (1):
- THA.LOC104816287

MapMan bin: Cell cycle organisation > mitosis and meiosis > chromosome segregation > centromere assembly and maintenance > CENH3-recruitment factor (KNL2/Mis18)
Identifier: 13.3.2.2.4
Parent bin: Cell cycle organisation > mitosis and meiosis > chromosome segregation > centromere assembly and maintenance
